A KEGG organism pathway
Organism: Yersinia aldovae (Prokaryotes > Bacteria > Enterobacteria > Yersinia)
Derived from the reference map by orthology, which does not show that the pathway is active here.

## Reaction sequence 1
1) Acetyl-CoA <=> Acetyl phosphate. Acetyl-CoA + Orthophosphate <=> CoA + Acetyl phosphate (R00230, EC 2.3.1.8). Catalysed by phosphate acetyltransferase: pta (AT01_1193).
2) Acetyl phosphate <=> Acetate. ATP + Acetate <=> ADP + Acetyl phosphate (R00315, EC 2.7.2.1). Catalysed by acetate kinase: ackA (AT01_1192).

## Further reactions
* Taurine => 5-L-Glutamyl-taurine. (5-L-Glutamyl)-peptide + Taurine <=> Peptide + 5-L-Glutamyl-taurine (R01687, EC 2.3.2.2). Catalysed by gamma-glutamyltranspeptidase / glutathione hydrolase: ggt (AT01_1490).

## Compounds on the reference map, across all species
Pyruvate; Acetyl-CoA; L-Glutamate; 2-Oxoglutarate; Acetate; L-Alanine; Acetaldehyde; Sulfite; L-Cysteine; Acetyl phosphate; Taurine; L-Cysteate; Hypotaurine; Sulfoacetaldehyde; 3-Sulfino-L-alanine; Cysteamine; Taurocyamine; N-Phosphotaurocyamine; Taurocholate; 2-Hydroxyethanesulfonate; 5-L-Glutamyl-taurine; Aminoacetaldehyde; Sulfoacetate; Sulfoacetyl-CoA

Name of this pathway: Taurine and hypotaurine metabolism - Yersinia aldovae
KEGG pathway yal00430
Class: Metabolism > Metabolism of other amino acids

## Modules complete in this genome
* Phosphate acetyltransferase-acetate kinase pathway, acetyl-CoA => acetate (M00579)

## Related pathways
* Cysteine and methionine metabolism; Cyanoamino acid metabolism; Glutathione metabolism; Pyruvate metabolism; Sulfur metabolism
